Chromatin organisation > nucleosome remodeling > ISWI chromatin remodeling complexes > ISWI-CDD complex
Panicum hallii, MapMan bin assignment (PLAZA 5.0)

Identifier: 12.4.2.4
Parent bin: Chromatin organisation > nucleosome remodeling > ISWI chromatin remodeling complexes
Child terms with annotated genes: Chromatin organisation > nucleosome remodeling > ISWI chromatin remodeling complexes > ISWI-CDD complex > component DDR (5); Chromatin organisation > nucleosome remodeling > ISWI chromatin remodeling complexes > ISWI-CDD complex > component DDW (2)

Chromatin organisation > nucleosome remodeling > ISWI chromatin remodeling complexes > ISWI-CDD complex > component DDR (5):
Pahal.5G498800, Pahal.9G046400, Pahal.1G126400, Pahal.2G063800, Pahal.1G144200

Chromatin organisation > nucleosome remodeling > ISWI chromatin remodeling complexes > ISWI-CDD complex > component DDW (2):
- Pahal.1G267800
- Pahal.7G157200
